L-valine biosynthesis in Hoskinsella hominis

Class: Amino-acid biosynthesis. Proteins placed by automatic annotation (unreviewed entries).

Sub-pathway: L-valine from pyruvate
Step 1 of 4: acetolactate synthase (EC 2.2.1.6). Genes: ilvB (H9Q80_15370, A0A7G9GLD0), ilvN (H9Q80_15375, A0A7G9GLD1)
  2 pyruvate + H(+) = (2S)-2-acetolactate + CO2 [RHEA:25249]
Step 2 of 4: ketol-acid reductoisomerase (NADP(+)) (EC 1.1.1.86); ketol-acid reductoisomerase [NAD(P)(+)] (EC 1.1.1.383). Genes: ilvC (H9Q80_15380, A0A7G9GLD2)
  (2R)-2,3-dihydroxy-3-methylbutanoate + NADP(+) = (2S)-2-acetolactate + NADPH + H(+) [RHEA:22068]
  (2R,3R)-2,3-dihydroxy-3-methylpentanoate + NADP(+) = (S)-2-ethyl-2-hydroxy-3-oxobutanoate + NADPH + H(+) [RHEA:13493]
Step 3 of 4: dihydroxy-acid dehydratase (EC 4.2.1.9). Genes: ilvD (H9Q80_15385, A0A7G9GLD3)
  (2R,3R)-2,3-dihydroxy-3-methylpentanoate = (S)-3-methyl-2-oxopentanoate + H2O [RHEA:27694]
  (2R)-2,3-dihydroxy-3-methylbutanoate = 3-methyl-2-oxobutanoate + H2O [RHEA:24809]
Step 4 of 4: branched-chain-amino-acid transaminase (EC 2.6.1.42). Genes: H9Q80_14735 (A0A7G9GL10)
  L-isoleucine + 2-oxoglutarate = (S)-3-methyl-2-oxopentanoate + L-glutamate [RHEA:24801]
  L-valine + 2-oxoglutarate = 3-methyl-2-oxobutanoate + L-glutamate [RHEA:24813]
  L-leucine + 2-oxoglutarate = 4-methyl-2-oxopentanoate + L-glutamate [RHEA:18321]
